Pyrimidine biosynthesis in Halorhabdus tiamatea SARL4B

Genome GCF_000470655.1 (Euryarchaeota); 9 of 10 orthologous groups present.

- PyrB, Asparta (COG0540; Hte carbamoyltransferase, catalytic subunit): HTIA_RS13210 (WP_008525496.1, 305 aa)
- AllB, Dihydroorotase (COG0044; EC 3.5.2.3): HTIA_RS04130 (WP_008525680.1, 462 aa)
  (S)-dihydroorotate + H2O = N-carbamoyl-L-aspartate + H(+)
- PyrD, Dihydroorotate dehydrogenase (COG0167; EC 1.3.5.2): HTIA_RS06830 (WP_008526177.1, 350 aa)
  (S)-dihydroorotate + a quinone = orotate + a quinol
- PyrE, Orotate phosphoribosyltransferase (COG0461; EC 2.4.2.10): HTIA_RS06570 (WP_008526247.1, 177 aa)
  orotidine 5'-phosphate + diphosphate = orotate + 5-phospho-alpha-D-ribose 1-diphosphate
- PyrF, Orotidine-5'-phosphate decarboxylase (COG0284; EC 4.1.1.23): HTIA_RS03865 (WP_008526360.1, 282 aa)
  orotidine 5'-phosphate + H(+) = UMP + CO2
- Adk, Adenylate kinase (COG0563; EC 2.7.4.3): HTIA_RS09555 (WP_008526484.1, 217 aa)
  AMP + ATP = 2 ADP
- PyrH, Uridylate kinase (COG0528; EC 2.7.4.22): HTIA_RS08340 (WP_008525971.1, 230 aa)
  UMP + ATP = UDP + ADP
- Ndk, Nucleoside diphosphate kinase (COG0105; EC 2.7.4.6): HTIA_RS03220 (WP_008527887.1, 160 aa), HTIA_RS17295 (WP_079980319.1, 61 aa)
  (1) a ribonucleoside 5'-diphosphate + ATP = a ribonucleoside 5'-triphosphate + ADP. (2) a 2'-deoxyribonucleoside 5'-diphosphate + ATP = a 2'-deoxyribonucleoside 5'-triphosphate + ADP
- PyrG, CTP synthase (UTP-ammonia lyase) (COG0504; EC 6.3.4.2): HTIA_RS01600 (WP_008524628.1, 550 aa)
  UTP + L-glutamine + ATP + H2O = CTP + L-glutamate + ADP + phosphate + 2 H(+)
Not found in this genome: PyrC (COG0418)
